Clusters of the STRING functional association network
Organism: Aliivibrio fischeri ES114

Protein insertion into membrane: yfiO, yfgL, nlpB, yaeT, bamE
SurA N-terminal domain, and Cobalt ion binding: ksgA, pdxA, surA, fklB, ppiD
rRNA-binding: rpsL, rpsG, rpsJ, rplD, rpsS, rpsC, rpsQ, rpsN, rpsH, rpsE, rpsM, rpsK, rpsD, rpsO, infA, rpsB
Lipid transport, and BolA protein: imp, mgtE, lptB, lptA, lptC, yrbG, yrbF, yrbE, yrbD, yrbC, yrbB, yrbA, yjgP, yjgQ, rlpB, VF_RS18490
Phospholipid transport: yrbF, yrbE, yrbD, yrbC, yrbB
Lipopolysaccharide transport: lptB, lptA, lptC, yjgP, yjgQ
rRNA-binding: rpsJ, rplD, rpsS, rpsC, rpsQ, rpsN, rpsH, rpsE, rpsM, rpsK, rpsD
Mixed, incl. Disulfide bond, and Ubiquinone metabolic process: dsbC, corB, VF_RS02840, yfgB, pilW, yfgA, yfgM, VF_RS03360, dsbB, prmB, yfcN, yafS, yfjF, yfjG, sspB, sspA, orn, yqiC, dsbA, VF_RS15090
Mixed, incl. DSBA-like thioredoxin domain, and Smr domain: dsbC, corB, VF_RS02840, VF_RS03360, dsbB, prmB, yfcN, sspB, sspA, orn, dsbA, VF_RS15090
DSBA-like thioredoxin domain, and Response to copper ion: dsbC, VF_RS03360, dsbB, dsbA, VF_RS15090
Mixed, incl. Smr domain, and Oligoribonuclease: prmB, yfcN, sspB, sspA, orn
Mixed, incl. Small ribosomal subunit, and K Homology domain, type 2: rpsJ, rpsS, rpsC, rpsE, rpsM, rpsK
Mixed, incl. Tetratricopeptide repeat, and Negative regulation of translational initiation: yfgB, pilW, yfgA, yfgM, yafS, yfjF, yfjG, yqiC
Mixed, incl. Cell septum, and Toxin biosynthetic process: cvpA, VF_RS08805, truA, VF_RS08825, VF_2628
Mixed, incl. Response to leucine, and Regulation of DNA repair: vpsR, lrp, ftsK, lolA, rarA, VF_RS13570
Water-soluble vitamin metabolic process, and Nicotinate and nicotinamide metabolism: yicC, bioH, dfp, coaD, yceN, ribF, lspA, fkpB, folP, queF, VF_RS03620, VF_RS03625, nrdR, ribD, ribE, ribB, ribH, panE, sscR, ribA, yfaY, cobB, VF_RS06970, ribC, queC, folE, nadK, folK, panB, panC, coaE, yacF, folB, nudC, coaA, sthA, cinA, ygcF, pntB, pntA, VF_RS16485, VF_RS16490, nadE, panB2, bioD, bioC, bioF, bioA, bioB
Water-soluble vitamin metabolic process, and Queuosine biosynthesis: bioH, dfp, coaD, yceN, ribF, lspA, fkpB, folP, queF, VF_RS03620, VF_RS03625, nrdR, ribD, ribE, ribB, ribH, panE, sscR, ribA, VF_RS06970, ribC, queC, folE, folK, panB, panC, coaE, yacF, folB, coaA, ygcF, panB2, bioD, bioC, bioF, bioA, bioB
Water-soluble vitamin metabolic process, and Coenzyme A biosynthesis: bioH, dfp, coaD, yceN, ribF, lspA, fkpB, VF_RS03620, VF_RS03625, nrdR, ribD, ribE, ribB, ribH, panE, ribA, ribC, panB, panC, coaE, yacF, coaA, panB2, bioD, bioC, bioF, bioA, bioB
Riboflavin metabolism, and Biotin biosynthesis: bioH, yceN, ribF, lspA, fkpB, VF_RS03620, VF_RS03625, nrdR, ribD, ribE, ribB, ribH, ribA, ribC, bioD, bioC, bioF, bioA, bioB
Riboflavin metabolism, and Nitrate and nitrite sensing: yceN, ribF, lspA, fkpB, VF_RS03620, VF_RS03625, nrdR, ribD, ribE, ribB, ribH, ribA, ribC
Riboflavin biosynthesis: ribD, ribE, ribB, ribH, ribA
Biotin biosynthesis: bioH, bioD, bioC, bioF, bioA, bioB
Pantothenate metabolic process, and Coenzyme A biosynthesis: dfp, coaD, panE, panB, panC, coaA, panB2
Queuosine biosynthesis, and GTP cyclohydrolase activity: queF, sscR, VF_RS06970, queC, folE, ygcF
Nicotinate and nicotinamide metabolism, and CinA-like, C-terminal: yicC, yfaY, cobB, nadK, nudC, sthA, cinA, pntB, pntA, VF_RS16485, VF_RS16490, nadE
Nicotinamide nucleotide biosynthetic process, and NAD(P)+ transhydrogenase activity: cobB, nadK, pntB, pntA, VF_RS16490, nadE
Thiamine metabolism, and Cellular response to virus: thiC, thiE, thiF, thiG, thiH, thiL, rsgA, thiS, rsgA-2, pspF, pspA, pspB, pspC, ycjX, ycjF, thiD, VF_RS15055, tauC, VF_RS15065, tenA, thiM, thiE-2
Thiamine metabolic process, and ThiF family: thiC, thiE, thiF, thiG, thiH, thiS, thiD, VF_RS15055, tauC, VF_RS15065, tenA, thiM, thiE-2
Thiamine metabolic process, and Binding-protein-dependent transport system inner membrane component: thiD, VF_RS15055, tauC, VF_RS15065, tenA, thiM, thiE-2
Thiamine diphosphate metabolic process, and Biotin and Thiamin Synthesis associated domain: thiC, thiE, thiF, thiG, thiH, thiS
Mixed, incl. Cellular response to virus, and Sigma-54 interaction domain, conserved site: pspF, pspA, pspB, pspC, ycjX, ycjF
Mixed, incl. Porphyrin and chlorophyll metabolism, and Terpenoid backbone biosynthesis: hemG, VF_RS00225, rmuC, ubiE, yigP, ubiB, tatA, tatB, tatC, hemB, ubiD, hemY, hemX, hemD, hemC, hemN, ubiX, ispB, idi, nudH, VF_RS02330, lgt, ispH, ispG, dxs, ispA, ubiF, ispE, hemA, cobA, hemH, ubiG, VF_RS07890, mipA, btuR, dxr, ispU, ispF, ispD, visC, ubiH, ygfB, zapA, ygfA, VF_RS11060, hemL, hemE, ubiA, ubiC, cobQ, VF_RS16280, VF_RS17665
Porphyrin and chlorophyll metabolism, and Terpenoid backbone biosynthesis: hemG, hemB, hemY, hemX, hemD, hemC, hemN, ispB, idi, ispH, ispG, dxs, ispA, ispE, hemA, cobA, hemH, VF_RS07890, btuR, dxr, ispU, ispF, ispD, VF_RS11060, hemL, hemE, cobQ, VF_RS16280, VF_RS17665
Heme metabolic process: hemG, hemB, hemY, hemX, hemD, hemC, hemN, hemA, cobA, hemH, VF_RS07890, hemL, hemE, VF_RS16280
Heme biosynthetic process: hemB, hemC, hemA, cobA, VF_RS07890, hemL
Oxidoreductase activity, acting on the CH-CH group of donors, oxygen as acceptor, and Ferrochelatase activity: hemG, hemN, hemH, hemE, VF_RS16280
Terpenoid backbone biosynthesis: ispB, idi, ispH, ispG, dxs, ispA, ispE, dxr, ispU, ispF, ispD, VF_RS17665
Isoprene biosynthesis: dxs, ispE, dxr, ispF, ispD
Mixed, incl. Ubiquinone metabolic process, and TAT protein transport complex: VF_RS00225, rmuC, ubiE, yigP, ubiB, tatA, tatB, tatC, ubiD, ubiX, nudH, VF_RS02330, lgt, ubiF, ubiG, mipA, visC, ubiH, ygfB, zapA, ygfA, ubiA, ubiC
Ubiquinone metabolic process, and TAT protein transport complex: VF_RS00225, rmuC, ubiE, yigP, ubiB, tatA, tatB, tatC, ubiD, ubiX, ubiF, ubiG, visC, ubiH, ubiA, ubiC
